One subsystem of AGORA2 Rhodococcus rhodochrous ATCC 21198, a genome-scale metabolic model of Rhodococcus rhodochrous ATCC 21198, version 2.01: 12 reactions and 13 genes.

- apoprotein + CoA -> acyl carrier protein + H+ + adenosine 3,5-bismonophosphate(4-) in the cytosol. acyl-carrier protein synthase (EC 2.7.8.7), encoded by g.214743.CDS.2380.
- ATP + pantetheine <-> ADP + H+ + Pantetheine 4-phosphate in the cytosol. ATP:Pantothenate 4-Phosphotransferase (EC 2.7.1.33), encoded by g.214743.CDS.3876 or g.214743.CDS.4809.
- ATP + H+ + Pantetheine 4-phosphate -> Dephospho-CoA + Diphosphate in the cytosol. Phosphopantetheine Adenylyltransferase (Ec 2.7.7.3), encoded by g.214743.CDS.710 or g.214743.CDS.3492.
- ATP + Dephospho-CoA -> ADP + CoA + H+ in the cytosol. Dephospho Coenzyme A Kinase (EC 2.7.1.24), encoded by g.214743.CDS.1901.
- 2-Dehydropantoate <-> 3-methyl-2-oxobutanoate + formaldehyde in the cytosol. 2 dehydropantoate formaldehyde lyase 3 methyl 2 oxobutanoate forming, encoded by g.214743.CDS.1355.
- 3-methyl-2-oxobutanoate + H2O + 5,10-Methylenetetrahydrofolate -> 2-Dehydropantoate + 5,6,7,8-Tetrahydrofolate in the cytosol. 3-methyl-2-oxobutanoate hydroxymethyltransferase (EC 2.1.2.11), encoded by g.214743.CDS.4633 or g.214743.CDS.1355.
- 2-Dehydropantoate + H+ + NADPH <-> NADP+ + (R)-Pantoate in the cytosol. 2 dehydropantoate 2 reductase (EC 1.1.1.169), encoded by g.214743.CDS.132.
- beta-alanine + ATP + (R)-Pantoate -> AMP + H+ + (R)-Pantothenate + Diphosphate in the cytosol. pantothenate synthase (EC 6.3.2.1), encoded by g.214743.CDS.1284.
- ATP + (R)-Pantothenate -> D-4-Phosphopantothenate + ADP + H+ in the cytosol. Pantothenate Kinase (EC 2.7.1.33), encoded by g.214743.CDS.1183 or (g.214743.CDS.3876 or g.214743.CDS.4809) or (g.214743.CDS.3876 or g.214743.CDS.4809).
- D-4-Phosphopantothenate + ATP + L-cysteine -> N-((R)-4-Phosphopantothenoyl)-L-cysteine + AMP + H+ + Diphosphate in the cytosol. Phosphopantothenate-Cysteine Ligase (EC 6.3.2.-, 6.3.2.5), encoded by g.214743.CDS.4150.
- N-((R)-4-Phosphopantothenoyl)-L-cysteine + H+ -> CO2 + Pantetheine 4-phosphate in the cytosol. Phosphopantothenoylcysteine Decarboxylase (EC 4.1.1.36), encoded by (g.214743.CDS.4150 and g.214743.CDS.4150) or g.214743.CDS.5891.
- D-4-Phosphopantothenate + CTP + L-cysteine -> N-((R)-4-Phosphopantothenoyl)-L-cysteine + CMP + H+ + Diphosphate in the cytosol. (R)-4-Phosphopantothenate:L-Cysteine Ligase Ec:6.3.2.5, encoded by g.214743.CDS.4150.

Genes: g.214743.CDS.1355, g.214743.CDS.2380, g.214743.CDS.1901, g.214743.CDS.132, g.214743.CDS.4633, g.214743.CDS.1284, g.214743.CDS.1183, g.214743.CDS.3876, g.214743.CDS.4809, g.214743.CDS.4150, g.214743.CDS.5891, g.214743.CDS.710, g.214743.CDS.3492

Subsystem: CoA synthesis